L-threonine biosynthesis in Candidatus Endolissoclinum faulkneri L2

Class: Amino-acid biosynthesis. Proteins placed by automatic annotation (unreviewed entries).

Sub-pathway: L-threonine from L-aspartate
Step 1 of 5: aspartate kinase (EC 2.7.2.4). Genes: A1OE_132 (K7ZC64)
  L-aspartate + ATP = 4-phospho-L-aspartate + ADP [RHEA:23776]
Step 2 of 5: aspartate-semialdehyde dehydrogenase (EC 1.2.1.11). Genes: asd (A1OE_57, K7ZC39)
  L-aspartate 4-semialdehyde + phosphate + NADP(+) = 4-phospho-L-aspartate + NADPH + H(+) [RHEA:24284]

Not placed at a step:
Other members. Genes: A1OE_1265 (K7YSF5)
